EMBL GEMs Vulgatibacter incomptus DSM 27710: Aromatic Compounds Degradation, B Ketoadipate pathway
Organism: Vulgatibacter incomptus DSM 27710
6 reactions and 1 gene.
The model file names no subsystems; reactions are grouped by the subsystem or pathway that their identifiers have in BiGG, VMH, KEGG or MetaCyc, so a group may be only a fragment of its pathway.

1. 4 hydroxybenzoate NADPHoxygen oxidoreductase  3 hydroxylating, EC 1.14.13.33
   4-Hydroxybenzoate + H+ + NADPH + O2 => H2O + NADP+ + 3,4-Dihydroxybenzoate  (cytosol)

2. Protocatechuate 3 4 dioxygenase, EC 1.13.11.3
   O2 + 3,4-Dihydroxybenzoate => 2 H+ + Cis,cis-Butadiene-1,2,4-tricarboxylate  (cytosol)

3. MUCCY kt, EC 5.5.1.2
   H+ + Cis,cis-Butadiene-1,2,4-tricarboxylate => 4-Carboxymuconolactone  (cytosol)

4. 4CMLCL kt, EC 4.1.1.44
   H+ + 4-Carboxymuconolactone => CO2 + 5-Oxo-4,5-dihydrofuran-2-acetate  (cytosol)

5. 3-oxoadipate enol-lactone hydrolase, EC 3.1.1.24
   H2O + 5-Oxo-4,5-dihydrofuran-2-acetate => H+ + 3-Oxoadipate  (cytosol)
   Genes: WP_050726591.1

6. 3-oxoadipate CoA-transferase, EC 2.8.3.6
   Succinyl-CoA + 3-Oxoadipate => 3-Oxoadipyl-CoA + Succinate  (cytosol)